L-histidine biosynthesis in Acetoanaerobium sticklandii DSM 519

Class: Amino-acid biosynthesis. Proteins placed by automatic annotation (unreviewed entries).

Sub-pathway: L-histidine from 5-phospho-alpha-D-ribose 1-diphosphate
Step 1 of 9: ATP phosphoribosyltransferase (EC 2.4.2.17). Genes: hisG (CLOST_0520, E3PW31)
  1-(5-phospho-beta-D-ribosyl)-ATP + diphosphate = 5-phospho-alpha-D-ribose 1-diphosphate + ATP [RHEA:18473]
Step 2 of 9: phosphoribosyl-ATP diphosphatase (EC 3.6.1.31). Genes: hisE (CLOST_0528, E3PW39)
  1-(5-phospho-beta-D-ribosyl)-ATP + H2O = 1-(5-phospho-beta-D-ribosyl)-5'-AMP + diphosphate + H(+) [RHEA:22828]
Step 3 of 9: phosphoribosyl-AMP cyclohydrolase (EC 3.5.4.19); phosphoribosyl-ATP diphosphatase (EC 3.6.1.31). Genes: hisI (CLOST_0527, E3PW38)
  1-(5-phospho-beta-D-ribosyl)-5'-AMP + H2O = 1-(5-phospho-beta-D-ribosyl)-5-[(5-phospho-beta-D-ribosylamino)methylideneamino]imidazole-4-carboxamide [RHEA:20049]
  1-(5-phospho-beta-D-ribosyl)-ATP + H2O = 1-(5-phospho-beta-D-ribosyl)-5'-AMP + diphosphate + H(+) [RHEA:22828]
Step 4 of 9: 1-(5-phosphoribosyl)-5-[(5-phosphoribosylamino)methylideneamino]imidazole-4-carboxamide isomerase (EC 5.3.1.16). Genes: hisA (CLOST_0525, E3PW36)
  1-(5-phospho-beta-D-ribosyl)-5-[(5-phospho-beta-D-ribosylamino)methylideneamino]imidazole-4-carboxamide = 5-[(5-phospho-1-deoxy-D-ribulos-1-ylimino)methylamino]-1-(5-phospho-beta-D-ribosyl)imidazole-4-carboxamide [RHEA:15469]
Step 5 of 9: imidazole glycerol-phosphate synthase (EC 4.3.2.10). Genes: hisF (CLOST_0526, E3PW37)
  5-[(5-phospho-1-deoxy-D-ribulos-1-ylimino)methylamino]-1-(5-phospho-beta-D-ribosyl)imidazole-4-carboxamide + L-glutamine = D-erythro-1-(imidazol-4-yl)glycerol 3-phosphate + 5-amino-1-(5-phospho-beta-D-ribosyl)imidazole-4-carboxamide + L-glutamate + H(+) [RHEA:24793]
Step 5 of 9: imidazole glycerol-phosphate synthase (EC 4.3.2.10); glutaminase (EC 3.5.1.2). Genes: hisH (CLOST_0524, E3PW35)
  5-[(5-phospho-1-deoxy-D-ribulos-1-ylimino)methylamino]-1-(5-phospho-beta-D-ribosyl)imidazole-4-carboxamide + L-glutamine = D-erythro-1-(imidazol-4-yl)glycerol 3-phosphate + 5-amino-1-(5-phospho-beta-D-ribosyl)imidazole-4-carboxamide + L-glutamate + H(+) [RHEA:24793]
  L-glutamine + H2O = L-glutamate + NH4(+) [RHEA:15889]
Step 6 of 9: imidazoleglycerol-phosphate dehydratase (EC 4.2.1.19). Genes: hisB (CLOST_0523, E3PW34)
  D-erythro-1-(imidazol-4-yl)glycerol 3-phosphate = 3-(imidazol-4-yl)-2-oxopropyl phosphate + H2O [RHEA:11040]
Step 8 of 9: histidinol-phosphatase (EC 3.1.3.15). Genes: CLOST_2370 (E3PUP9)
  L-histidinol phosphate + H2O = L-histidinol + phosphate [RHEA:14465]
Step 9 of 9: histidinol dehydrogenase (EC 1.1.1.23). Genes: hisD (CLOST_0521, E3PW32)
  L-histidinol + 2 NAD(+) + H2O = L-histidine + 2 NADH + 3 H(+) [RHEA:20641]
